IMP biosynthesis via de novo pathway in Apaloderma vittatum

Class: Purine metabolism. Proteins placed by automatic annotation (unreviewed entries).

Sub-pathway: 5-amino-1-(5-phospho-D-ribosyl)imidazole-4-carboxamide from 5-amino-1-(5-phospho-D-ribosyl)imidazole-4-carboxylate
Step 2 of 2: adenylosuccinate lyase (EC 4.3.2.2). Genes: N311_10897 (A0A091N1K8)
  N(6)-(1,2-dicarboxyethyl)-AMP = fumarate + AMP [RHEA:16853]
  (2S)-2-[5-amino-1-(5-phospho-beta-D-ribosyl)imidazole-4-carboxamido]succinate = 5-amino-1-(5-phospho-beta-D-ribosyl)imidazole-4-carboxamide + fumarate [RHEA:23920]

Sub-pathway: IMP from 5-formamido-1-(5-phospho-D-ribosyl)imidazole-4-carboxamide
Step 1 of 1: IMP cyclohydrolase (EC 3.5.4.10); phosphoribosylaminoimidazolecarboxamide formyltransferase (EC 2.1.2.3). Genes: N311_02053 (A0A091NM49)
  IMP + H2O = 5-formamido-1-(5-phospho-D-ribosyl)imidazole-4-carboxamide [RHEA:18445]
  (6R)-10-formyltetrahydrofolate + 5-amino-1-(5-phospho-beta-D-ribosyl)imidazole-4-carboxamide = 5-formamido-1-(5-phospho-D-ribosyl)imidazole-4-carboxamide + (6S)-5,6,7,8-tetrahydrofolate [RHEA:22192]
  10-formyldihydrofolate + 5-amino-1-(5-phospho-beta-D-ribosyl)imidazole-4-carboxamide = 5-formamido-1-(5-phospho-D-ribosyl)imidazole-4-carboxamide + 7,8-dihydrofolate [RHEA:59144]

Not placed at a step:
Other members. Genes: N311_08622 (A0A091MZZ7)
